Glycogen biosynthesis in Glaciibacter psychrotolerans

Class: Glycan biosynthesis. Proteins placed by automatic annotation (unreviewed entries).

Member: glucose-1-phosphate adenylyltransferase (EC 2.7.7.27). Genes: glgC (HNR05_001137, A0A7Z0ECX2)
  alpha-D-glucose 1-phosphate + ATP + H(+) = ADP-alpha-D-glucose + diphosphate [RHEA:12120]
Other members. Genes: glgB (HNR05_001214, A0A7Z0EDC8)
